EMBL GEMs Anoxybacillus gonensis G2: Histidine metabolism
Organism: Anoxybacillus gonensis G2
9 reactions and 9 genes.
The model file names no subsystems; reactions are grouped by the subsystem or pathway that their identifiers have in BiGG, VMH, KEGG or MetaCyc, so a group may be only a fragment of its pathway.

1. Allantoate amidinohydrolase  reversible (ALLTAHr), EC 3.5.3.4
   Allantoate + H2O <=> (-)-Ureidoglycolate + Urea  (cytosol)

2. Histidinol-phosphatase (HISTP), EC 3.1.3.15
   H2O + L-Histidinol phosphate => L-Histidinol + Phosphate  (cytosol)
   Genes: WP_009373738.1 or WP_035065315.1

3. Histidinol dehydrogenase (HISTD), EC 1.1.1.23
   H2O + L-Histidinol + 2 Nicotinamide adenine dinucleotide => 3 H+ + L-Histidine + 2 Nicotinamide adenine dinucleotide - reduced  (cytosol)
   Genes: WP_035066222.1

4. Histidase r (HISDr), EC 4.3.1.3
   L-Histidine => Ammonium + Urocanate  (cytosol)
   Genes: WP_035067700.1

5. Urocanase (URCN), EC 4.2.1.49
   H2O + Urocanate => 4-Imidazolone-5-propanoate  (cytosol)
   Genes: WP_035067698.1

6. 1-(5-phosphoribosyl)-5-[(5-phosphoribosylamino)methylideneamino)imidazole-4-carboxamide isomerase (PRMICI), EC 5.3.1.16
   1-(5-Phosphoribosyl)-5-[(5-phosphoribosylamino)methylideneamino]imidazole-4-carboxamide <=> 5-[(5-phospho-1-deoxyribulos-1-ylamino)methylideneamino]-1-(5-phosphoribosyl)imidazole-4-carboxamide  (cytosol)
   Genes: WP_035066231.1

7. Phosphoribosylpyrophosphate synthetase (PRPPS), EC 2.7.6.1
   ATP + Alpha-D-Ribose 5-phosphate <=> AMP + H+ + 5-Phospho-alpha-D-ribose 1-diphosphate  (cytosol)
   Genes: WP_009360773.1

8. ATP phosphoribosyltransferase (ATPPRT), EC 2.4.2.17
   ATP + 5-Phospho-alpha-D-ribose 1-diphosphate => Diphosphate + 1-(5-Phosphoribosyl)-ATP  (cytosol)
   Genes: WP_009362306.1

9. Phosphoribosyl-ATP pyrophosphatase (PRATPP), EC 3.6.1.31
   H2O + 1-(5-Phosphoribosyl)-ATP => H+ + Diphosphate + 1-(5-Phosphoribosyl)-AMP  (cytosol)
   Genes: WP_009362300.1

Genes: WP_009362306.1, WP_035067700.1, WP_035066222.1, WP_009373738.1, WP_035065315.1, WP_009362300.1, WP_035066231.1, WP_009360773.1, WP_035067698.1